Organism: Glycine max
Source: MapMan bin assignment (PLAZA 5.0)

Genes assigned to this bin (3):
- LOC100792961 (uncharacterized LOC100792961)
- LOC100814320 (mucin-17)
- LOC100818074 (uncharacterized LOC100818074)

MapMan bin: Chromatin organisation > nucleosome remodeling > SWI/SNF chromatin remodeling complexes > plant-specific components > component G2481-1
Identifier: 12.4.1.3.2
Parent bin: Chromatin organisation > nucleosome remodeling > SWI/SNF chromatin remodeling complexes > plant-specific components
